# Protein homeostasis > ubiquitin-proteasome system > ubiquitin-fold protein deconjugation > RUB deconjugation > COP9 signalosome complex > component *(CSN4)

Organism: Solanum tuberosum
Source: MapMan bin assignment (Mercator4 v7, UniTato)

Genes assigned to this bin (1):
- Soltu.DM.04G035110

Identifier: 19.2.3.3.1.4
Parent bin: Protein homeostasis > ubiquitin-proteasome system > ubiquitin-fold protein deconjugation > RUB deconjugation > COP9 signalosome complex
